S-adenosyl-L-methionine biosynthesis in Cryobacterium roopkundense

Class: Amino-acid biosynthesis. Proteins placed by automatic annotation (unreviewed entries).

Sub-pathway: S-adenosyl-L-methionine from L-methionine
Step 1 of 1: methionine adenosyltransferase (EC 2.5.1.6). Genes: metK (GY21_05815, A0A099JNJ4)
  L-methionine + ATP + H2O = S-adenosyl-L-methionine + phosphate + diphosphate [RHEA:21080]
